Pathway: D-Amino acid metabolism - Pseudomonas fitomaticsae
KEGG pathway pfit00470
Organism: Pseudomonas fitomaticsae (Prokaryotes > Bacteria > other Gammaproteobacteria > Pseudomonas)
Genes are placed on KEGG's reference pathway by orthology. The organism may not use every step.
Class: Metabolism > Metabolism of other amino acids

Hydroxyproline degradation, trans-4-hydroxy-L-proline => 2-oxoglutarate (module M00948, complete in this genome):
1. Hydroxyproline <=> cis-4-Hydroxy-D-proline (R03296, EC 5.1.1.8). Catalysed by 4-hydroxyproline epimerase: KJY40_13325.
2. cis-4-Hydroxy-D-proline => 1-Pyrroline-4-hydroxy-2-carboxylate. cis-4-Hydroxy-D-proline + Acceptor <=> 1-Pyrroline-4-hydroxy-2-carboxylate + Reduced acceptor (R11428, EC 1.5.99.-). Catalysed by D-hydroxyproline dehydrogenase: KJY40_13310.
3. 1-Pyrroline-4-hydroxy-2-carboxylate => 2,5-Dioxopentanoate. 1-Pyrroline-4-hydroxy-2-carboxylate + H2O <=> 2,5-Dioxopentanoate + Ammonia (R02280, EC 3.5.4.22). Catalysed by 1-pyrroline-4-hydroxy-2-carboxylate deaminase: KJY40_13320.
4. 2,5-Dioxopentanoate => 2-Oxoglutarate. 2,5-Dioxopentanoate + NADP+ + H2O <=> 2-Oxoglutarate + NADPH + H+ (R00264, EC 1.2.1.26). Catalysed by 2,5-dioxopentanoate dehydrogenase: KJY40_13315, KJY40_16855, KJY40_17100.

Further reactions:
  D-Arginine => 5-Guanidino-2-oxopentanoate. D-Arginine + Acceptor + H2O <=> 5-Guanidino-2-oxopentanoate + Ammonia + Reduced acceptor (R11018, EC 1.4.99.6). Catalysed by D-arginine dehydrogenase: KJY40_05980.
  L-Alanine <=> D-Alanine (R00401, EC 5.1.1.1). Catalysed by alanine racemase: alr (KJY40_00030).
  D-Alanine => D-Alanyl-D-alanine. ATP + 2 D-Alanine <=> ADP + Orthophosphate + D-Alanyl-D-alanine (R01150, EC 6.3.2.4). Catalysed by D-alanine-D-alanine ligase: KJY40_25020.
  D-Glutamine => D-Glutamate. D-Glutamine + H2O <=> D-Glutamate + Ammonia (R01579, EC 3.5.1.2, 3.5.1.38). Catalysed by glutaminase: glsB (KJY40_17650); glutamin-(asparagin-)ase: KJY40_11005.
  D-Glutamate => UDP-N-acetylmuramoyl-L-alanyl-D-glutamate. ATP + UDP-N-acetylmuramoyl-L-alanine + D-Glutamate <=> ADP + Orthophosphate + UDP-N-acetylmuramoyl-L-alanyl-D-glutamate (R02783, EC 6.3.2.9). Catalysed by UDP-N-acetylmuramoylalanine--D-glutamate ligase: KJY40_25040.
  L-Glutamate <=> D-Glutamate (R00260, EC 5.1.1.3). Catalysed by glutamate racemase: KJY40_25390.
  D-Phenylalanine => Phenylpyruvate. D-Phenylalanine + H2O + Quinone <=> Phenylpyruvate + Ammonia + Hydroquinone (R01374, EC 1.4.5.1). Catalysed by D-amino-acid dehydrogenase: dadA (KJY40_00040), KJY40_28390.
  D-Cysteine => Pyruvate. D-Cysteine + H2O <=> Hydrogen sulfide + Ammonia + Pyruvate (R01874, EC 4.4.1.15). Catalysed by D-cysteine desulfhydrase: KJY40_02205.
  LL-2,6-Diaminoheptanedioate <=> meso-2,6-Diaminoheptanedioate (R02735, EC 5.1.1.7). Catalysed by diaminopimelate epimerase: KJY40_19535, dapF (KJY40_29405).
  meso-2,6-Diaminoheptanedioate => L-Lysine. meso-2,6-Diaminoheptanedioate <=> L-Lysine + CO2 (R00451, EC 4.1.1.20). Catalysed by diaminopimelate decarboxylase: lysA (KJY40_29400).

Modules complete in this genome:
  Hydroxyproline degradation, trans-4-hydroxy-L-proline => 2-oxoglutarate (M00948)
